Glyoxylate cycle in Brevundimonas subvibrioides ATCC 15264

Class: Carbohydrate metabolism. Proteins placed by automatic annotation (unreviewed entries).

Sub-pathway: (S)-malate from isocitrate
Step 2 of 2: malate synthase (EC 2.3.3.9). Genes: glcB (Bresu_3105, D9QPE8)
  glyoxylate + acetyl-CoA + H2O = (S)-malate + CoA + H(+) [RHEA:18181]
